Protoheme biosynthesis in Halomonas fontilapidosi

Class: Porphyrin-containing compound metabolism. Proteins placed by automatic annotation (unreviewed entries).

Sub-pathway: protoheme from protoporphyrin-IX
Step 1 of 1: protoporphyrin ferrochelatase (EC 4.98.1.1); coproporphyrin ferrochelatase (EC 4.99.1.9). Genes: hemH (FHR95_001886, A0A7W5GZ54)
  heme b + 2 H(+) = protoporphyrin IX + Fe(2+) [RHEA:22584]
  Fe-coproporphyrin III + 2 H(+) = coproporphyrin III + Fe(2+) [RHEA:49572]

Not placed at a step:
Other members. Genes: FHR95_001985 (A0A7W5GZL9)
